EMBL GEMs Devosia limi DSM 17137: Tyrosine metabolism
Organism: Devosia limi DSM 17137
5 reactions and 5 genes.
The model file names no subsystems; reactions are grouped by the subsystem or pathway that their identifiers have in BiGG, VMH, KEGG or MetaCyc, so a group may be only a fragment of its pathway.

1. 4 Hydroxyphenylpyruvateoxygen oxidoreductase (34HPPOR), EC 1.13.11.27
   3-(4-Hydroxyphenyl)pyruvate + O2 → CO2 + Homogentisate  (cytosol)
   Genes: WP_046136069.1

2. Homogentisateoxygen 1 2 oxidoreductase  decyclizing (HGNTOR), EC 1.13.11.5
   O2 + Homogentisate → H+ + 4 Maleylacetoacetate  (cytosol)
   Genes: WP_046133431.1

3. Maleylacetoacetate isomerase (MACACI), EC 5.2.1.2
   4 Maleylacetoacetate → 4 Fumarylacetoacetate  (cytosol)
   Genes: WP_046133726.1

4. Fumarylacetoacetase (FUMAC), EC 3.7.1.2
   H2O + 4 Fumarylacetoacetate → Acetoacetate + Fumarate + H+  (cytosol)
   Genes: WP_046133430.1

5. 2-hydroxyhepta-2,4-diene-1,7-dioate isomerase (HHDDI)
   2-Hydroxyhepta-2-4-dienedioate ⇌ 2-Oxohept-3-ene-1,7-dioate  (cytosol)
   Genes: WP_046135677.1